Organism: Diploscapter pachys. Proteins placed by automatic annotation (unreviewed entries).

Member: purine-nucleoside phosphorylase (EC 2.4.2.1). Genes: WR25_03118 (A0A2A2KHV8), WR25_10543 (A0A2A2LVE9)
  inosine + phosphate = alpha-D-ribose 1-phosphate + hypoxanthine [RHEA:27646]
  guanosine + phosphate = alpha-D-ribose 1-phosphate + guanine [RHEA:13233]
  2'-deoxyguanosine + phosphate = 2-deoxy-alpha-D-ribose 1-phosphate + guanine [RHEA:27738]
  2'-deoxyinosine + phosphate = 2-deoxy-alpha-D-ribose 1-phosphate + hypoxanthine [RHEA:27750]

Pathway: purine nucleoside salvage (purine metabolism) in Diploscapter pachys.
